EMBL GEMs Clostridium gasigenes DSM 12272: Histidine metabolism
Organism: Clostridium gasigenes DSM 12272
11 reactions and 12 genes.
The model file names no subsystems; reactions are grouped by the subsystem or pathway that their identifiers have in BiGG, VMH, KEGG or MetaCyc, so a group may be only a fragment of its pathway.

reaction | equation | compartment | EC | gene rule | PMID
ALLTAHr: Allantoate amidinohydrolase  reversible | Allantoate + H2O <=> (-)-Ureidoglycolate + Urea | cytosol | 3.5.3.4 | - | -
PRPPS: Phosphoribosylpyrophosphate synthetase | ATP + Alpha-D-Ribose 5-phosphate <=> AMP + H+ + 5-Phospho-alpha-D-ribose 1-diphosphate | cytosol | 2.7.6.1 | J1C67_RS05290 or WP_089971638.1 | -
ATPPRT: ATP phosphoribosyltransferase | ATP + 5-Phospho-alpha-D-ribose 1-diphosphate => Diphosphate + 1-(5-Phosphoribosyl)-ATP | cytosol | 2.4.2.17 | hisG | -
PRATPP: Phosphoribosyl-ATP pyrophosphatase | H2O + 1-(5-Phosphoribosyl)-ATP => H+ + Diphosphate + 1-(5-Phosphoribosyl)-AMP | cytosol | 3.6.1.31 | WP_089968826.1 | -
PRAMPC: Phosphoribosyl-AMP cyclohydrolase | H2O + 1-(5-Phosphoribosyl)-AMP => 1-(5-Phosphoribosyl)-5-[(5-phosphoribosylamino)methylideneamino]imidazole-4-carboxamide | cytosol | 3.5.4.19 | WP_089968823.1 | -
PRMICI: 1-(5-phosphoribosyl)-5-[(5-phosphoribosylamino)methylideneamino)imidazole-4-carboxamide isomerase | 1-(5-Phosphoribosyl)-5-[(5-phosphoribosylamino)methylideneamino]imidazole-4-carboxamide <=> 5-[(5-phospho-1-deoxyribulos-1-ylamino)methylideneamino]-1-(5-phosphoribosyl)imidazole-4-carboxamide | cytosol | 5.3.1.16 | WP_089968818.1 | -
IG3PS: Imidazole-glycerol-3-phosphate synthase | L-Glutamine + 5-[(5-phospho-1-deoxyribulos-1-ylamino)methylideneamino]-1-(5-phosphoribosyl)imidazole-4-carboxamide => 5-Amino-1-(5-Phospho-D-ribosyl)imidazole-4-carboxamide + D-erythro-1-(Imidazol-4-yl)glycerol 3-phosphate + L-Glutamate + H+ | cytosol | 4.1.3.- | WP_089968816.1 and WP_089968821.1 | -
IGPDH: Imidazoleglycerol-phosphate dehydratase | D-erythro-1-(Imidazol-4-yl)glycerol 3-phosphate => H2O + 3-(Imidazol-4-yl)-2-oxopropyl phosphate | cytosol | 4.2.1.19 | WP_089968813.1 | -
HSTPT: Histidinol-phosphate transaminase | L-Glutamate + 3-(Imidazol-4-yl)-2-oxopropyl phosphate => 2-Oxoglutarate + L-Histidinol phosphate | cytosol | 2.6.1.9 | hisC | -
HISTP: Histidinol-phosphatase | H2O + L-Histidinol phosphate => L-Histidinol + Phosphate | cytosol | 3.1.3.15 | WP_089968829.1 | -
HISTD: Histidinol dehydrogenase | H2O + L-Histidinol + 2 NAD+ => 3 H+ + L-Histidine + 2 NADH | cytosol | 1.1.1.23 | hisD | -

Genes: hisG, hisD, WP_089968829.1, hisC, WP_089968816.1, WP_089968821.1, WP_089968813.1, WP_089968823.1, WP_089968826.1, WP_089968818.1, J1C67_RS05290, WP_089971638.1